One subsystem of 2607663.3 (emmamglass/ProbioticsAndWomensHealth), a genome-scale metabolic model of Yersinia canariae: 6 reactions and 7 genes.
The model file names no subsystems; reactions are grouped by the subsystem or pathway that their identifiers have in BiGG, VMH, KEGG or MetaCyc, so a group may be only a fragment of its pathway.
The model names genes by KEGG entries, such as rtg:NCTC13098_06494. These are probably homologs, not this organism's own genes.

1. Acetyl-Coa:Phosphate Acetyltransferase, EC 2.3.1.8
   Phosphate + Acetyl-CoA <-> Acetylphosphate + CoA  (cytosol)
   Genes: rtg:NCTC13098_06494 or yca:F0T03_07600

2. Acetate Kinase (Ec:2.7.2.1), EC 2.7.2.15
   ATP + Acetate <-> ADP + Acetylphosphate  (cytosol)
   Genes: yca:F0T03_07605

3. 3-Sulfino-L-alanine carboxy-lyase, EC 4.1.1.15, 4.1.1.29
   H+ + 3-Sulfinoalanine -> Hypotaurine + CO2  (cytosol)
   Genes: yca:F0T03_19060

4. 3-Sulfo-L-Alanine Carboxy-Lyase (Taurine-Forming), EC 4.1.1.-, 4.1.1.15, 4.1.1.29
   H+ + L-Cysteate -> CO2 + Taurine  (cytosol)
   Genes: yca:F0T03_19060

5. Taurine, 2-oxoglutarate:O2 oxidoreductase (sulfite-forming), EC 1.14.11.17
   Taurine + O2 + 2-Oxoglutarate -> Aminoacetaldehyde + CO2 + Succinate + Sulfite  (cytosol)
   Genes: yca:F0T03_20535 or eoc:CE10_0333

6. (5-L-Glutamyl)-Peptide:Taurine 5-Glutamyltransferase, EC 2.3.2.2
   (5-L-Glutamyl)-peptide + Taurine <-> 5-Glutamyl-taurine + Peptide  (cytosol)
   Genes: yca:F0T03_16460

Subsystem: Taurine and hypotaurine metabolism